Benzoate degradation - Dyella kyungheensis
KEGG pathway dky00362
Organism: Dyella kyungheensis (Prokaryotes > Bacteria > other Gammaproteobacteria > Dyella)
Derived from the reference map by orthology, which does not show that the pathway is active here.
Only part of this genome's gene assignments is listed here.
Class: Metabolism > Xenobiotics biodegradation and metabolism

## Reactions
- 2-Hydroxymuconate <=> gamma-Oxalocrotonate (R03966, EC 5.3.2.6). Catalysed by 4-oxalocrotonate tautomerase: ACN9MB_14795.
- 3-Oxoadipyl-CoA => Succinyl-CoA + Acetyl-CoA. Succinyl-CoA + Acetyl-CoA <=> CoA + 3-Oxoadipyl-CoA (R00829, EC 2.3.1.174). Catalysed by 3-oxoadipyl-CoA thiolase: pcaF (ACN9MB_01485).
- Acetoacetyl-CoA => Acetyl-CoA. 2 Acetyl-CoA <=> CoA + Acetoacetyl-CoA (R00238, EC 2.3.1.9). Catalysed by acetyl-CoA C-acetyltransferase: ACN9MB_11665.
